TRNA-queuosine biosynthesis in Alkalibacterium subtropicum

Class: tRNA modification. Proteins placed by automatic annotation (unreviewed entries).

Member: tRNA-guanosine(34) preQ1 transglycosylase (EC 2.4.2.29). Genes: tgt (SAMN04488102_10124, A0A1I1E7R2)
  7-aminomethyl-7-carbaguanine + guanosine(34) in tRNA = 7-aminomethyl-7-carbaguanosine(34) in tRNA + guanine [RHEA:24104]
Member: S-adenosylmethionine:tRNA ribosyltransferase-isomerase (EC 2.4.99.17). Genes: queA (SAMN04488102_10123, A0A1I1E7J8)
  7-aminomethyl-7-carbaguanosine(34) in tRNA + S-adenosyl-L-methionine = epoxyqueuosine(34) in tRNA + adenine + L-methionine + 2 H(+) [RHEA:32155]
